A KEGG organism pathway
Organism: Corynebacterium simulans (Prokaryotes > Bacteria > Actinomycetota > Corynebacterium)
The steps and any description are KEGG's general ones. This genome's genes are matched to them by orthology.

Reaction sequence 1:
1) Acetyl-CoA + Oxaloacetate <=> Citrate. Citrate + CoA <=> Acetyl-CoA + H2O + Oxaloacetate (R00351, EC 2.3.3.1). Catalysed by citrate synthase: gltA (WM42_0595).
2) Citrate <=> Isocitrate. Citrate <=> cis-Aconitate + H2O (R01325, EC 4.2.1.3). Catalysed by aconitate hydratase: acnA (WM42_0120). Then: Isocitrate <=> cis-Aconitate + H2O (R01900, EC 4.2.1.3). Catalysed by aconitate hydratase: acnA. Alternatively: Citrate <=> Isocitrate (R01324, EC 4.2.1.3). Catalysed by aconitate hydratase: acnA.
3) Isocitrate => 2-Oxoglutarate. Isocitrate + NADP+ <=> Oxalosuccinate + NADPH + H+ (R01899, EC 1.1.1.42). Catalysed by isocitrate dehydrogenase: WM42_0841. Then: Oxalosuccinate <=> 2-Oxoglutarate + CO2 (R00268, EC 1.1.1.42). Catalysed by isocitrate dehydrogenase: WM42_0841. Alternatively: Isocitrate + NADP+ <=> 2-Oxoglutarate + CO2 + NADPH + H+ (R00267, EC 1.1.1.42). Catalysed by isocitrate dehydrogenase: WM42_0841.
4) 2-Oxoglutarate + Enzyme N6-(lipoyl)lysine => [Dihydrolipoyllysine-residue succinyltransferase] S-succinyldihydrolipoyllysine. 2-Oxoglutarate + Thiamin diphosphate <=> 3-Carboxy-1-hydroxypropyl-ThPP + CO2 (R00621, EC 1.2.4.2). Catalysed by multifunctional 2-oxoglutarate metabolism enzyme: sucA (WM42_0365). Then: 3-Carboxy-1-hydroxypropyl-ThPP + Enzyme N6-(lipoyl)lysine <=> [Dihydrolipoyllysine-residue succinyltransferase] S-succinyldihydrolipoyllysine + Thiamin diphosphate (R03316, EC 1.2.4.2). Catalysed by multifunctional 2-oxoglutarate metabolism enzyme: sucA. Alternatively: 2-Oxoglutarate + Enzyme N6-(lipoyl)lysine <=> [Dihydrolipoyllysine-residue succinyltransferase] S-succinyldihydrolipoyllysine + CO2 (R01700, EC 1.2.4.2). Catalysed by multifunctional 2-oxoglutarate metabolism enzyme: sucA.
5) [Dihydrolipoyllysine-residue succinyltransferase] S-succinyldihydrolipoyllysine <=> Succinyl-CoA + Enzyme N6-(dihydrolipoyl)lysine. Succinyl-CoA + Enzyme N6-(dihydrolipoyl)lysine <=> CoA + [Dihydrolipoyllysine-residue succinyltransferase] S-succinyldihydrolipoyllysine (R02570, EC 2.3.1.61). Catalysed by multifunctional 2-oxoglutarate metabolism enzyme: sucA.
6) Enzyme N6-(dihydrolipoyl)lysine <=> Enzyme N6-(lipoyl)lysine. Enzyme N6-(dihydrolipoyl)lysine + NAD+ <=> Enzyme N6-(lipoyl)lysine + NADH + H+ (R07618, EC 1.8.1.4). Catalysed by dihydrolipoyl dehydrogenase: WM42_1106.
7) Succinyl-CoA <=> Succinate. Succinyl-CoA + Acetate <=> Acetyl-CoA + Succinate (R10343, EC 2.8.3.18). Catalysed by succinyl-CoA:acetate CoA-transferase: WM42_1869.
8) Succinate <=> Fumarate. Quinone + Succinate <=> Hydroquinone + Fumarate (R02164, EC 1.3.5.1). Catalysed by succinate dehydrogenase flavoprotein subunit: sdhA (WM42_1103); succinate dehydrogenase iron-sulfur subunit: WM42_1102; succinate dehydrogenase cytochrome b subunit: sdhC (WM42_1104).
9) Fumarate <=> (S)-Malate. (S)-Malate <=> Fumarate + H2O (R01082, EC 4.2.1.2). Catalysed by fumarate hydratase, class II: fumC (WM42_0438).
10) (S)-Malate => Oxaloacetate. (S)-Malate + NAD+ <=> Oxaloacetate + NADH + H+ (R00342, EC 1.1.1.37). Catalysed by malate dehydrogenase: mdh (WM42_2063). Alternatively: (S)-Malate + Quinone <=> Oxaloacetate + Hydroquinone (R00361, EC 1.1.5.4). Catalysed by malate dehydrogenase (quinone): mqo (WM42_2409).

Reaction sequence 2:
1) Pyruvate + Thiamin diphosphate => 2-(alpha-Hydroxyethyl)thiamine diphosphate. Pyruvate + Thiamin diphosphate <=> 2-(alpha-Hydroxyethyl)thiamine diphosphate + CO2 (R00014, EC 1.2.4.1). Catalysed by pyruvate dehydrogenase E1 component: aceE (WM42_2207).
2) 2-(alpha-Hydroxyethyl)thiamine diphosphate + Enzyme N6-(lipoyl)lysine <=> [Dihydrolipoyllysine-residue acetyltransferase] S-acetyldihydrolipoyllysine + Thiamin diphosphate (R03270, EC 1.2.4.1). Catalysed by pyruvate dehydrogenase E1 component: aceE.
3) [Dihydrolipoyllysine-residue acetyltransferase] S-acetyldihydrolipoyllysine <=> Acetyl-CoA + Enzyme N6-(dihydrolipoyl)lysine. Acetyl-CoA + Enzyme N6-(dihydrolipoyl)lysine <=> CoA + [Dihydrolipoyllysine-residue acetyltransferase] S-acetyldihydrolipoyllysine (R02569, EC 2.3.1.12). Catalysed by pyruvate dehydrogenase E2 component (dihydrolipoyllysine-residue acetyltransferase): sucB (WM42_2240).
- Alternative to steps 1-3: Pyruvate => Acetyl-CoA. Pyruvate + CoA + NAD+ <=> Acetyl-CoA + CO2 + NADH + H+ (R00209, EC 1.2.1.104). Catalysed by pyruvate dehydrogenase E1 component: aceE; dihydrolipoyl dehydrogenase: WM42_1106; pyruvate dehydrogenase E2 component (dihydrolipoyllysine-residue acetyltransferase): sucB.
4) Enzyme N6-(dihydrolipoyl)lysine <=> Enzyme N6-(lipoyl)lysine. Reaction R07618 (WM42_1106), as in step 6 of reaction sequence 1.

Further reactions:
- Oxaloacetate => Phosphoenolpyruvate. GTP + Oxaloacetate <=> GDP + Phosphoenolpyruvate + CO2 (R00431, EC 4.1.1.32). Catalysed by phosphoenolpyruvate carboxykinase (GTP): pckG (WM42_1652).
- Oxaloacetate => Phosphoenolpyruvate. ITP + Oxaloacetate <=> IDP + Phosphoenolpyruvate + CO2 (R00726, EC 4.1.1.32). Catalysed by phosphoenolpyruvate carboxykinase (GTP): pckG.
- Pyruvate => Oxaloacetate. ATP + Pyruvate + HCO3- <=> ADP + Orthophosphate + Oxaloacetate (R00344, EC 6.4.1.1). Catalysed by pyruvate carboxylase: pyc (WM42_0812).

The pathway described above: Citrate cycle (TCA cycle) - Corynebacterium simulans
KEGG pathway csp00020
Class: Metabolism > Carbohydrate metabolism

Modules complete in this genome:
- Citrate cycle, first carbon oxidation, oxaloacetate => 2-oxoglutarate (M00010)
- Citrate cycle, second carbon oxidation, 2-oxoglutarate => oxaloacetate (M00011)
- Gluconeogenesis, oxaloacetate => fructose-6P (M00003)
- Citrate cycle (TCA cycle, Krebs cycle) (M00009)
- Pyruvate oxidation, pyruvate => acetyl-CoA (M00307)
